# Vesicle trafficking > post-Golgi trafficking > clathrin coated vesicle (CCV) machinery > AP-2 cargo adaptor complex

Organism: Brassica oleracea
Source: MapMan bin assignment (PLAZA 5.0)

Vesicle trafficking > post-Golgi trafficking > clathrin coated vesicle (CCV) machinery > AP-2 cargo adaptor complex > large subunit alpha (AP2A) (2):
BolC9t58261H, BolC1t03387H

Vesicle trafficking > post-Golgi trafficking > clathrin coated vesicle (CCV) machinery > AP-2 cargo adaptor complex > large subunit beta (AP1/2B) (2):
- BolC7t45772H
- BolC9t56364H

Vesicle trafficking > post-Golgi trafficking > clathrin coated vesicle (CCV) machinery > AP-2 cargo adaptor complex > medium subunit mu (AP2M) (3):
BolC7t43536H, BolC9t55735H, BolC2t10803H

Vesicle trafficking > post-Golgi trafficking > clathrin coated vesicle (CCV) machinery > AP-2 cargo adaptor complex > small subunit sigma (AP2S) (2):
- BolC6t35347H
- BolC9t55406H

Identifier: 22.3.1.3
Parent bin: Vesicle trafficking > post-Golgi trafficking > clathrin coated vesicle (CCV) machinery
Child terms with annotated genes: Vesicle trafficking > post-Golgi trafficking > clathrin coated vesicle (CCV) machinery > AP-2 cargo adaptor complex > large subunit alpha (AP2A) (2); Vesicle trafficking > post-Golgi trafficking > clathrin coated vesicle (CCV) machinery > AP-2 cargo adaptor complex > large subunit beta (AP1/2B) (2); Vesicle trafficking > post-Golgi trafficking > clathrin coated vesicle (CCV) machinery > AP-2 cargo adaptor complex > medium subunit mu (AP2M) (3); Vesicle trafficking > post-Golgi trafficking > clathrin coated vesicle (CCV) machinery > AP-2 cargo adaptor complex > small subunit sigma (AP2S) (2)
